Organism: Martelella mediterranea. Proteins placed by automatic annotation (unreviewed entries).

Sub-pathway: N(2)-acetyl-L-ornithine from L-glutamate
Step 1 of 4: amino-acid N-acetyltransferase (EC 2.3.1.1); glutamate N-acetyltransferase (EC 2.3.1.35). Genes: argJ (EDC90_100115, A0A4R3P2F1)
  L-glutamate + acetyl-CoA = N-acetyl-L-glutamate + CoA + H(+) [RHEA:24292]
  N(2)-acetyl-L-ornithine + L-glutamate = N-acetyl-L-glutamate + L-ornithine [RHEA:15349]
Step 2 of 4: acetylglutamate kinase (EC 2.7.2.8). Genes: argB (EDC90_100377, A0A4R3NVD8)
  N-acetyl-L-glutamate + ATP = N-acetyl-L-glutamyl 5-phosphate + ADP [RHEA:14629]
Step 3 of 4: N-acetyl-gamma-glutamyl-phosphate reductase (EC 1.2.1.38). Genes: argC (EDC90_102112, A0A4R3NNK9)
  N-acetyl-L-glutamate 5-semialdehyde + phosphate + NADP(+) = N-acetyl-L-glutamyl 5-phosphate + NADPH + H(+) [RHEA:21588]
Step 4 of 4: acetylornithine transaminase (EC 2.6.1.11). Genes: argD (EDC90_101165, A0A4V6P0A3)
  N(2)-acetyl-L-ornithine + 2-oxoglutarate = N-acetyl-L-glutamate 5-semialdehyde + L-glutamate [RHEA:18049]

Sub-pathway: carbamoyl phosphate from bicarbonate
Step 1 of 1: carbamoyl-phosphate synthase (glutamine-hydrolyzing) (EC 6.3.5.5). Genes: carA (EDC90_101416, A0A4V2V4F5)
  hydrogencarbonate + L-glutamine + 2 ATP + H2O = carbamoyl phosphate + L-glutamate + 2 ADP + phosphate + 2 H(+) [RHEA:18633]
  L-glutamine + H2O = L-glutamate + NH4(+) [RHEA:15889]
Step 1 of 1: carbamoyl-phosphate synthase (glutamine-hydrolyzing) (EC 6.3.5.5); carbamoyl-phosphate synthase (ammonia) (EC 6.3.4.16). Genes: carB (EDC90_101421, A0A4R3NSS5)
  hydrogencarbonate + L-glutamine + 2 ATP + H2O = carbamoyl phosphate + L-glutamate + 2 ADP + phosphate + 2 H(+) [RHEA:18633]
  hydrogencarbonate + NH4(+) + 2 ATP = carbamoyl phosphate + 2 ADP + phosphate + 2 H(+) [RHEA:18029]

Sub-pathway: L-arginine from L-ornithine and carbamoyl phosphate
Step 2 of 3: argininosuccinate synthase (EC 6.3.4.5). Genes: argG (EDC90_101743, A0A4R3NP12)
  L-citrulline + L-aspartate + ATP = 2-(N(omega)-L-arginino)succinate + AMP + diphosphate + H(+) [RHEA:10932]
Step 3 of 3: argininosuccinate lyase (EC 4.3.2.1). Genes: argH (EDC90_101452, A0A4R3NSE3)
  2-(N(omega)-L-arginino)succinate = fumarate + L-arginine [RHEA:24020]

Pathway: L-arginine biosynthesis (amino-acid biosynthesis) in Martelella mediterranea.
